5-phospho-alpha-D-ribose 1-diphosphate biosynthesis in Prosthecochloris vibrioformis

Class: Metabolic intermediate biosynthesis. Proteins placed by automatic annotation (unreviewed entries).

Sub-pathway: 5-phospho-alpha-D-ribose 1-diphosphate from D-ribose 5-phosphate (route I)
Step 1 of 1: ribose-phosphate diphosphokinase (EC 2.7.6.1). Genes: prs (FGF68_03765, A0A5C4S1K8)
  D-ribose 5-phosphate + ATP = 5-phospho-alpha-D-ribose 1-diphosphate + AMP + H(+) [RHEA:15609]
